MapMan bin: Protein homeostasis > ubiquitin-proteasome system > ubiquitin-fold protein deconjugation > ubiquitin deconjugation > UBP deubiquitinase activities > deubiquitinase (UBP12-13)
Species: Hordeum vulgare
Database: MapMan bin assignment (PLAZA 5.0)
Identifier: 19.2.3.1.1.5
Parent bin: Protein homeostasis > ubiquitin-proteasome system > ubiquitin-fold protein deconjugation > ubiquitin deconjugation > UBP deubiquitinase activities

Genes assigned to this bin (4):
- Horvu_MOREX_2H01G355800
- Horvu_MOREX_3H01G454500
- Horvu_MOREX_4H01G216300
- Horvu_MOREX_5H01G186300
